Organism: Corynebacterium variabile. Proteins placed by automatic annotation (unreviewed entries).

Member. Genes: CVAR292_00840 (A0A0X2NJ88)
  a CDP-1,2-diacyl-sn-glycerol + 1D-myo-inositol 3-phosphate = a 1,2-diacyl-sn-glycero-3-phospho-(1D-myo-inositol-3-phosphate) + CMP + H(+) [RHEA:60504]
  1,2-di-(9Z-octadecenoyl)-sn-glycero-3-cytidine-5'-diphosphate + 1D-myo-inositol 3-phosphate = 1,2-di-(9Z-octadecenoyl)-sn-glycero-3-phospho-(1D-myo-inositol-3-phosphate) + CMP + H(+) [RHEA:61216]

Pathway: phosphatidylinositol phosphate biosynthesis (phospholipid metabolism) in Corynebacterium variabile.
